Propanoate metabolism - Qipengyuania flava
KEGG pathway efv00640
Organism: Qipengyuania flava (Prokaryotes > Bacteria > Alphaproteobacteria > Qipengyuania)
Projected from a reference pathway through KEGG orthologs, so not all of it need apply to this organism.
Class: Metabolism > Carbohydrate metabolism

## Propanoyl-CoA metabolism, propanoyl-CoA => succinyl-CoA (module M00741, partly present)
Step 1: Propanoyl-CoA => (S)-Methylmalonyl-CoA. ATP + Propanoyl-CoA + HCO3- <=> ADP + Orthophosphate + (S)-Methylmalonyl-CoA (R01859, EC 6.4.1.3). Catalysed by propionyl-CoA carboxylase alpha subunit: CHH26_09680; propionyl-CoA carboxylase beta subunit: CHH26_09730.
Step 2: (S)-Methylmalonyl-CoA <=> (R)-Methylmalonyl-CoA. Reaction R02765. No gene is listed for this step.
Step 3: (R)-Methylmalonyl-CoA <=> Succinyl-CoA (R00833, EC 5.4.99.2). Catalysed by methylmalonyl-CoA mutase: CHH26_09710.

## Further reactions
* Propenoyl-CoA <=> 3-Hydroxypropionyl-CoA. 3-Hydroxypropionyl-CoA <=> Propenoyl-CoA + H2O (R03045, EC 4.2.1.17). Catalysed by enoyl-CoA hydratase: CHH26_13630.
* 3-Oxopropanoate => Acetyl-CoA. 3-Oxopropanoate + CoA + NAD+ <=> Acetyl-CoA + CO2 + NADH + H+ (R00705, EC 1.2.1.18, 1.2.1.27). Catalysed by malonate-semialdehyde dehydrogenase (acetylating) / methylmalonate-semialdehyde dehydrogenase: mmsA (CHH26_13595).
* 3-Oxopropanoate => Acetyl-CoA. 3-Oxopropanoate + CoA + NADP+ <=> Acetyl-CoA + CO2 + NADPH + H+ (R00706, EC 1.2.1.18). Catalysed by malonate-semialdehyde dehydrogenase (acetylating) / methylmalonate-semialdehyde dehydrogenase: mmsA.
* Propanoyl-CoA <=> Propionyladenylate. Propionyladenylate + CoA <=> AMP + Propanoyl-CoA (R00926, EC 6.2.1.1). Catalysed by acetyl-CoA synthetase: acs (CHH26_09380).
* Propionyladenylate <=> Propanoate. ATP + Propanoate <=> Diphosphate + Propionyladenylate (R01354, EC 6.2.1.1). Catalysed by acetyl-CoA synthetase: acs.
* Thiamin diphosphate + 2-Oxobutanoate => 2-(alpha-Hydroxypropyl)thiamine diphosphate. 2-Oxobutanoate + Thiamin diphosphate <=> 2-(alpha-Hydroxypropyl)thiamine diphosphate + CO2 (R10996, EC 1.2.4.4). Catalysed by 2-oxoisovalerate dehydrogenase E1 component subunit alpha: CHH26_09270; 2-oxoisovalerate dehydrogenase E1 component subunit beta: CHH26_09265.
* 2-(alpha-Hydroxypropyl)thiamine diphosphate + Enzyme N6-(lipoyl)lysine <=> Enzyme N6-(S-propyldihydrolipoyl)lysine + Thiamin diphosphate (R10997, EC 1.2.4.4). Catalysed by 2-oxoisovalerate dehydrogenase E1 component subunit alpha: CHH26_09270; 2-oxoisovalerate dehydrogenase E1 component subunit beta: CHH26_09265.
* Enzyme N6-(S-propyldihydrolipoyl)lysine => Enzyme N6-(dihydrolipoyl)lysine + Propanoyl-CoA. Propanoyl-CoA + Enzyme N6-(dihydrolipoyl)lysine <=> CoA + Enzyme N6-(S-propyldihydrolipoyl)lysine (R10998, EC 2.3.1.168). Catalysed by 2-oxoisovalerate dehydrogenase E2 component (dihydrolipoyl transacylase): CHH26_09260.
* Enzyme N6-(dihydrolipoyl)lysine => Enzyme N6-(lipoyl)lysine. Enzyme N6-(dihydrolipoyl)lysine + NAD+ <=> Enzyme N6-(lipoyl)lysine + NADH + H+ (R07618, EC 1.8.1.4). Catalysed by dihydrolipoyl dehydrogenase: lpdA (CHH26_08255), lpdA (CHH26_06455).
* Acetyl-CoA => Malonyl-CoA. ATP + Acetyl-CoA + HCO3- <=> ADP + Orthophosphate + Malonyl-CoA (R00742, EC 6.4.1.2). Catalysed by acetyl-CoA carboxylase, biotin carboxylase subunit: accC (CHH26_10900); acetyl-CoA carboxylase carboxyl transferase subunit alpha: CHH26_09650; acetyl-CoA carboxylase carboxyl transferase subunit beta: CHH26_06930; acetyl-CoA carboxylase biotin carboxyl carrier protein: accB (CHH26_10895).
* (S)-Methylmalonate semialdehyde => Propanoyl-CoA. (S)-Methylmalonate semialdehyde + CoA + NAD+ <=> Propanoyl-CoA + CO2 + NADH + H+ (R00935, EC 1.2.1.27). Catalysed by malonate-semialdehyde dehydrogenase (acetylating) / methylmalonate-semialdehyde dehydrogenase: mmsA.
* Succinate <=> Succinyl-CoA. ATP + Succinate + CoA <=> ADP + Orthophosphate + Succinyl-CoA (R00405, EC 6.2.1.5). Catalysed by succinyl-CoA synthetase alpha subunit: CHH26_06470; succinyl-CoA synthetase beta subunit: CHH26_01440.
